Organism: Paractinoplanes brasiliensis. Proteins placed by automatic annotation (unreviewed entries).

Sub-pathway: FMN from riboflavin (ATP route)
Step 1 of 1: riboflavin kinase (EC 2.7.1.26); FAD synthase (EC 2.7.7.2). Genes: C8E87_4486 (A0A4R6JWT5)
  riboflavin + ATP = FMN + ADP + H(+) [RHEA:14357]
  FMN + ATP + H(+) = FAD + diphosphate [RHEA:17237]

Pathway: FMN biosynthesis (cofactor biosynthesis) in Paractinoplanes brasiliensis.
